A KEGG organism pathway
Organism: Kovacikia minuta (Prokaryotes > Bacteria > Cyanobacteriota > Kovacikia)
Derived from the reference map by orthology, which does not show that the pathway is active here.

Reaction sequence 1 (genes listed for only part of it):
Step 1: Palmitoyl-CoA => trans-Hexadec-2-enoyl-CoA. Palmitoyl-CoA + FAD <=> trans-Hexadec-2-enoyl-CoA + FADH2 (R01279, EC 1.3.99.-). Catalysed by acyl-CoA dehydrogenase: K9N68_04310.
Step 2: trans-Hexadec-2-enoyl-CoA <=> (S)-3-Hydroxyhexadecanoyl-CoA. Reaction R04738. No gene is listed for this step.
Step 3: (S)-3-Hydroxyhexadecanoyl-CoA <=> 3-Oxopalmitoyl-CoA. Reaction R04737. No gene is listed for this step.
Step 4: 3-Oxopalmitoyl-CoA <=> Tetradecanoyl-CoA + Acetyl-CoA. Tetradecanoyl-CoA + Acetyl-CoA <=> CoA + 3-Oxopalmitoyl-CoA (R03991, EC 2.3.1.16). Catalysed by acetyl-CoA acyltransferase: K9N68_04305.
Step 5: Tetradecanoyl-CoA => trans-Tetradec-2-enoyl-CoA. Tetradecanoyl-CoA + FAD <=> trans-Tetradec-2-enoyl-CoA + FADH2 (R03990, EC 1.3.99.-). Catalysed by acyl-CoA dehydrogenase: K9N68_04310.
Step 6: trans-Tetradec-2-enoyl-CoA <=> (S)-3-Hydroxytetradecanoyl-CoA. Reaction R04740. No gene is listed for this step.
Step 7: (S)-3-Hydroxytetradecanoyl-CoA <=> 3-Oxotetradecanoyl-CoA. Reaction R04739. No gene is listed for this step.
Step 8: 3-Oxotetradecanoyl-CoA <=> Lauroyl-CoA + Acetyl-CoA. Lauroyl-CoA + Acetyl-CoA <=> CoA + 3-Oxotetradecanoyl-CoA (R03858, EC 2.3.1.16). Catalysed by acetyl-CoA acyltransferase: K9N68_04305.
Step 9: Lauroyl-CoA => 2-trans-Dodecenoyl-CoA. Lauroyl-CoA + FAD <=> 2-trans-Dodecenoyl-CoA + FADH2 (R03857, EC 1.3.99.-). Catalysed by acyl-CoA dehydrogenase: K9N68_04310.
Step 10: 2-trans-Dodecenoyl-CoA <=> (S)-3-Hydroxydodecanoyl-CoA. Reaction R04170. No gene is listed for this step.
Step 11: (S)-3-Hydroxydodecanoyl-CoA <=> 3-Oxododecanoyl-CoA. Reaction R04741. No gene is listed for this step.
Step 12: 3-Oxododecanoyl-CoA <=> Decanoyl-CoA + Acetyl-CoA. Decanoyl-CoA + Acetyl-CoA <=> CoA + 3-Oxododecanoyl-CoA (R04742, EC 2.3.1.16). Catalysed by acetyl-CoA acyltransferase: K9N68_04305.
Step 13: Decanoyl-CoA => trans-Dec-2-enoyl-CoA. Decanoyl-CoA + FAD <=> trans-Dec-2-enoyl-CoA + FADH2 (R04754, EC 1.3.99.-). Catalysed by acyl-CoA dehydrogenase: K9N68_04310.
Step 14: trans-Dec-2-enoyl-CoA <=> (S)-Hydroxydecanoyl-CoA. Reaction R04744. No gene is listed for this step.
Step 15: (S)-Hydroxydecanoyl-CoA <=> 3-Oxodecanoyl-CoA. Reaction R04743. No gene is listed for this step.
Step 16: 3-Oxodecanoyl-CoA <=> Octanoyl-CoA + Acetyl-CoA. Octanoyl-CoA + Acetyl-CoA <=> CoA + 3-Oxodecanoyl-CoA (R03778, EC 2.3.1.16). Catalysed by acetyl-CoA acyltransferase: K9N68_04305.
Step 17: Octanoyl-CoA => trans-Oct-2-enoyl-CoA. Octanoyl-CoA + FAD <=> trans-Oct-2-enoyl-CoA + FADH2 (R03777, EC 1.3.99.-). Catalysed by acyl-CoA dehydrogenase: K9N68_04310.
Step 18: trans-Oct-2-enoyl-CoA <=> (S)-3-Hydroxyoctanoyl-CoA. Reaction R04746. No gene is listed for this step.
Step 19: (S)-3-Hydroxyoctanoyl-CoA <=> 3-Oxooctanoyl-CoA. Reaction R04745. No gene is listed for this step.
Step 20: 3-Oxooctanoyl-CoA <=> Hexanoyl-CoA + Acetyl-CoA. Hexanoyl-CoA + Acetyl-CoA <=> CoA + 3-Oxooctanoyl-CoA (R04747, EC 2.3.1.16). Catalysed by acetyl-CoA acyltransferase: K9N68_04305.
Step 21: Hexanoyl-CoA => trans-Hex-2-enoyl-CoA. Hexanoyl-CoA + FAD <=> trans-Hex-2-enoyl-CoA + FADH2 (R04751, EC 1.3.99.-). Catalysed by acyl-CoA dehydrogenase: K9N68_04310.
Step 22: trans-Hex-2-enoyl-CoA <=> (S)-Hydroxyhexanoyl-CoA. Reaction R04749. No gene is listed for this step.
Step 23: (S)-Hydroxyhexanoyl-CoA <=> 3-Oxohexanoyl-CoA. Reaction R04748. No gene is listed for this step.
Step 24: 3-Oxohexanoyl-CoA <=> Butanoyl-CoA + Acetyl-CoA. Acetyl-CoA + Butanoyl-CoA <=> CoA + 3-Oxohexanoyl-CoA (R01177, EC 2.3.1.16). Catalysed by acetyl-CoA acyltransferase: K9N68_04305.
Step 25: Butanoyl-CoA => Crotonoyl-CoA. Butanoyl-CoA + FAD <=> FADH2 + Crotonoyl-CoA (R01175, EC 1.3.99.-). Catalysed by acyl-CoA dehydrogenase: K9N68_04310.
Step 26: Crotonoyl-CoA <=> (S)-3-Hydroxybutanoyl-CoA. Reaction R03026. No gene is listed for this step.
Step 27: (S)-3-Hydroxybutanoyl-CoA <=> Acetoacetyl-CoA. Reaction R01975. No gene is listed for this step.
Step 28: Acetoacetyl-CoA <=> Acetyl-CoA. 2 Acetyl-CoA <=> CoA + Acetoacetyl-CoA (R00238, EC 2.3.1.16). Catalysed by acetyl-CoA acyltransferase: K9N68_04305.

Further reactions:
* Hexadecanoic acid <=> Palmitoyl-CoA. ATP + Hexadecanoic acid + CoA <=> AMP + Palmitoyl-CoA + Diphosphate (R01280, EC 6.2.1.3). Catalysed by long-chain-fatty-acid---CoA ligase: K9N68_04295.
* Primary alcohol <=> Aldehyde. Primary alcohol + NAD+ <=> Aldehyde + NADH + H+ (R00623, EC 1.1.1.1). Catalysed by S-(hydroxymethyl)glutathione dehydrogenase / alcohol dehydrogenase: K9N68_17525; alcohol dehydrogenase, propanol-preferring: K9N68_06060.

This pathway is Fatty acid degradation - Kovacikia minuta.
KEGG pathway kov00071
Class: Metabolism > Lipid metabolism

Modules complete in this genome:
* beta-Oxidation, acyl-CoA synthesis (M00086)
